Organism: Desulfatibacillum alkenivorans DSM 16219. Proteins placed by automatic annotation (unreviewed entries).

Sub-pathway: 5-amino-1-(5-phospho-D-ribosyl)imidazole-4-carboxamide from 5-amino-1-(5-phospho-D-ribosyl)imidazole-4-carboxylate
Step 1 of 2: phosphoribosylaminoimidazolesuccinocarboxamide synthase (EC 6.3.2.6). Genes: purC (SAMN02745216_01335, A0A1M6HVR6)
  5-amino-1-(5-phospho-D-ribosyl)imidazole-4-carboxylate + L-aspartate + ATP = (2S)-2-[5-amino-1-(5-phospho-beta-D-ribosyl)imidazole-4-carboxamido]succinate + ADP + phosphate + 2 H(+) [RHEA:22628]
Step 2 of 2: adenylosuccinate lyase (EC 4.3.2.2). Genes: SAMN02745216_02870 (A0A1M6PQA1)
  (2S)-2-[5-amino-1-(5-phospho-beta-D-ribosyl)imidazole-4-carboxamido]succinate = 5-amino-1-(5-phospho-beta-D-ribosyl)imidazole-4-carboxamide + fumarate [RHEA:23920]
  N(6)-(1,2-dicarboxyethyl)-AMP = fumarate + AMP [RHEA:16853]

Sub-pathway: N(1)-(5-phospho-D-ribosyl)glycinamide from 5-phospho-alpha-D-ribose 1-diphosphate
Step 1 of 2: amidophosphoribosyltransferase (EC 2.4.2.14). Genes: SAMN02745216_00220 (A0A1M6CF67), purF (SAMN02745216_01826, A0A1M6K062)
  5-phospho-beta-D-ribosylamine + L-glutamate + diphosphate = 5-phospho-alpha-D-ribose 1-diphosphate + L-glutamine + H2O [RHEA:14905]
Step 2 of 2: phosphoribosylamine--glycine ligase (EC 6.3.4.13); 5-(carboxyamino)imidazole ribonucleotide mutase (EC 5.4.99.18). Genes: purE (SAMN02745216_01383, A0A1M6I7V2)
  5-phospho-beta-D-ribosylamine + glycine + ATP = N(1)-(5-phospho-beta-D-ribosyl)glycinamide + ADP + phosphate + H(+) [RHEA:17453]
  5-carboxyamino-1-(5-phospho-D-ribosyl)imidazole + H(+) = 5-amino-1-(5-phospho-D-ribosyl)imidazole-4-carboxylate [RHEA:13193]

Sub-pathway: N(2)-formyl-N(1)-(5-phospho-D-ribosyl)glycinamide from N(1)-(5-phospho-D-ribosyl)glycinamide (10-formyl THF route)
Step 1 of 1: phosphoribosylglycinamide formyltransferase 1 (EC 2.1.2.2). Genes: purN (SAMN02745216_01480, A0A1M6IH79)
  N(1)-(5-phospho-beta-D-ribosyl)glycinamide + (6R)-10-formyltetrahydrofolate = N(2)-formyl-N(1)-(5-phospho-beta-D-ribosyl)glycinamide + (6S)-5,6,7,8-tetrahydrofolate + H(+) [RHEA:15053]

Sub-pathway: 5-amino-1-(5-phospho-D-ribosyl)imidazole from N(2)-formyl-N(1)-(5-phospho-D-ribosyl)glycinamide
Step 1 of 2: phosphoribosylformylglycinamidine synthase (EC 6.3.5.3). Genes: purL (SAMN02745216_04377, A0A1M6WQ80)
  N(2)-formyl-N(1)-(5-phospho-beta-D-ribosyl)glycinamide + L-glutamine + ATP + H2O = 2-formamido-N(1)-(5-O-phospho-beta-D-ribosyl)acetamidine + L-glutamate + ADP + phosphate + H(+) [RHEA:17129]
Step 2 of 2: phosphoribosylformylglycinamidine cyclo-ligase (EC 6.3.3.1). Genes: purM (SAMN02745216_04066, A0A1M6V848)
  2-formamido-N(1)-(5-O-phospho-beta-D-ribosyl)acetamidine + ATP = 5-amino-1-(5-phospho-beta-D-ribosyl)imidazole + ADP + phosphate + H(+) [RHEA:23032]

Pathway: IMP biosynthesis via de novo pathway (purine metabolism) in Desulfatibacillum alkenivorans DSM 16219.
